Methylglyoxal Metabolism in Xanthomonas oryzae pv oryzae PXO99A
Subsystem of EMBL GEMs Xanthomonas oryzae pv oryzae PXO99A, a genome-scale metabolic model of Xanthomonas oryzae pv oryzae PXO99A. It holds 4 reactions and 7 genes.
The model file names no subsystems; reactions are grouped by the subsystem or pathway that their identifiers have in BiGG, VMH, KEGG or MetaCyc, so a group may be only a fragment of its pathway.

1. Methylglyoxal synthase, EC 4.2.3.3
   Dihydroxyacetone phosphate => Methylglyoxal + Phosphate  (cytosol)
   Genes: WP_011260408.1 (can also be spontaneous)

2. Aldose reductase (methylglyoxal), EC 1.1.1.-
   H+ + Methylglyoxal + NADPH => Acetol + NADP+  (cytosol)
   Genes: WP_011260799.1 or WP_011409354.1 or WP_027703515.1

3. Lactoylglutathione lyase, EC 4.4.1.5
   Reduced glutathione + Methylglyoxal => (R)-S-Lactoylglutathione  (cytosol)
   Genes: WP_041182792.1

4. Hydroxyacylglutathione hydrolase, EC 3.1.2.6
   H2O + (R)-S-Lactoylglutathione => Reduced glutathione + H+ + D-Lactate  (cytosol)
   Genes: WP_011257886.1 or WP_011258028.1